Reactions with no subsystem in Penicillium carneum (part 4 of 5)
Subsystem of Pcarneum (Penicillium-GEMs), a genome-scale metabolic model of Penicillium carneum. It holds 976 reactions and 716 genes.

602. no name ENZRXN66-2309 (3.4.13.20-RXN)
   a dipetide with L-histidine at the C-terminal + H2O → a standard alpha amino acid + L-histidine  (CCO-CYTOSOL)
   Genes: PcarLCP05634S0024-3g00866

603. no name RXN-16761 (RXN-16761)
   a [protein]-L-asparagine + dolichyl diphosphooligosaccharide ⇌ a dolichyl diphosphate + a [glycoprotein]-L-asparagine-[oligosaccharide] + H+  (CCO-RGH-ER-LUM)
   Genes: PcarLCP05634S0043-2g01440

604. L-aspartate:tRNA(Asp) ligase (AMP-forming) (r0765)
   L-aspartate + transfer RNA + ATP → diphosphate + an L-aspartyl-[tRNAAsn] + AMP  (CCO-MIT-LUM)
   Genes: PcarLCP05634S0031-1g01077

605. no name ENZRXN0-6243 (RXN-11866)
   a cytidine 32 in tRNA + S-adenosyl-L-methionine → S-adenosyl-L-homocysteine + a 2'-O-methylcytidine32 in tRNA + H+  (CCO-CYTOSOL)
   Genes: PcarLCP05634S0078-3g02291

606. no name _6.3.2.25-RXN (6.3.2.25-RXN)
   L-tyrosine + detyrosinated alpha-tubulin + ATP → alpha-tubulin + phosphate + ADP  (CCO-CYTOSOL)
   Genes: PcarLCP05634S0679-2g09050

607. no name ENZRXN-24829 (ACYLGLYCERONE-PHOSPHATE-REDUCTASE-RXN)
   1-palmitoylglycerone 3-phosphate + NADPH + H+ → 1-palmitoylglycerol 3-phosphate + NADP+  (CCO-CYTOSOL)
   Genes: PcarLCP05634S0746-1g09420 or PcarLCP05634S0756-1g09480

608. no name _3.2.1.64-RXN (3.2.1.64-RXN)
   H2O + a levan → levanbiose  (CCO-CYTOSOL)
   Genes: PcarLCP05634S0104-7g02888

609. no name ENZRXN-20718 (3.2.1.25-RXN)
   H2O + a beta-D-mannoside → a non glycosylated sugar acceptor + beta-D-mannopyranose  (CCO-CYTOSOL)
   Genes: PcarLCP05634S0025-2g00900

610. no name ENZRXN-18741 (THIOL-OXIDASE-RXN)
   oxygen + 2 R'C(R)SH → hydrogen peroxide + R'C(R)S-S(R)CR'  (CCO-CYTOSOL)
   Genes: PcarLCP05634S1280-3g11460

611. no name ENZRXN-15113 (RXN-9567)
   (2E)-4-hydroxy-5-methyl-2-propylidene-3(2H)-furanone + NADPH + H+ → 4-hydroxy-5-methyl-2-propyl-3(2H)-furanone + NADP+  (CCO-CYTOSOL)
   Genes: PcarLCP05634S0089-1g02547

612. pyrroline-5-carboxylate reductase (r0580)
   NADPH + (3R,5S)-1-pyrroline-3-hydroxy-5-carboxylate → trans-4-hydroxy-L-proline + NADP+  (CCO-CYTOSOL)
   Genes: PcarLCP05634S0027-4g00986

613. no name ENZRXN0-4261 (RXN-11845)
   S-adenosyl-L-methionine + uridine2552 in 23S rRNA → a 2'-O-methyluridine2552 in 23S rRNA + H+ + S-adenosyl-L-homocysteine  (CCO-CYTOSOL)
   Genes: PcarLCP05634S0001-7g00040

614. no name ENZRXN-18759 (RXN-12116)
   H2O + an N-acylphosphatidylethanolamine → an N-acylethanolamine + a 1,2-diacyl-sn-glycerol 3-phosphate + H+  (CCO-CYTOSOL)
   Genes: PcarLCP05634S0171-2g04056

615. no name ENZRXN0-7785 (RXN-14074)
   AMP + GTP ⇌ GDP + ADP  (CCO-CYTOSOL)
   Genes: PcarLCP05634S0047-2g01544 or PcarLCP05634S0889-1g10133

616. ATP:D-fructose 6-phosphotransferase (r0179)
   ATP + keto-D-fructose → beta-D-fructofuranose 6-phosphate + ADP  (CCO-CYTOSOL)
   Genes: PcarLCP05634S0262-2g05357 or PcarLCP05634S0262-2g05358

617. no name ENZRXN66-4410 (3.2.1.24-RXN)
   H2O + an alpha-D-mannoside → a non glycosylated sugar acceptor + alpha-D-mannopyranose  (CCO-CYTOSOL)
   Genes: PcarLCP05634S0515-2g07909

618. no name ENZRXN0-6436 (THIOESTER-RXN_2)
   a 2,3,4-saturated fatty acyl CoA + H2O → a 2,3,4-saturated fatty acid + CoA + H+  (CCO-PERI-BAC)
   Genes: PcarLCP05634S1153-2g11073

619. no name ENZRXN-17149 (RXN-10967)
   5',5'''-diadenosine hexaphosphate + H2O ⇌ adenosine pentaphosphate + AMP + H+  (CCO-CYTOSOL)
   Genes: PcarLCP05634S1052-1g10744

620. alpha,alpha-trehalose glucohydrolase (r0195)
   H2O + alpha,alpha-trehalose → 2 D-glucopyranose  (CCO-CYTOSOL)
   Genes: PcarLCP05634S0399-2g06868

621. acetyl-CoA C-acyltransferase (r0979)
   3-oxo-stearoyl-CoA + CoA → acetyl-CoA + palmitoyl-CoA  (CCO-PERI-BAC)
   Genes: PcarLCP05634S0033-8g01143 or PcarLCP05634S0116-2g03128

622. peroxisomal fatty-acyl coenzyme A oxidase (r0981)
   palmitoyl-CoA + oxygen → hydrogen peroxide + trans-hexadec-2-enoyl-CoA  (CCO-PERI-BAC)
   Genes: PcarLCP05634S0753-2g09461

623. 2-hydroxyphenylacetate:CoA ligase (r0808)
   ATP + CoA + 2-hydroxyphenylacetate → AMP + diphosphate + 2-hydroxyphenylacetyl-CoA  (CCO-PERI-BAC)
   Genes: PcarLCP05634S0028-5g01010

624. no name ENZRXN-17522 (RXN-11277_1)
   a 1,2-diacyl-sn-glycerol 3-diphosphate + H2O → a 1,2-diacyl-sn-glycerol 3-phosphate + H+ + phosphate  (CCO-CYTOSOL)
   Genes: PcarLCP05634S0177-1g04159

625. myo-Inositol-hexakisphosphate 3-phosphohydrolase (r0534)
   phytate → myo-inositol + 6 phosphate  (CCO-CYTOSOL)
   Genes: PcarLCP05634S0405-1g06938

626. hydrogen-peroxide:hydrogen-peroxide oxidoreductase (r0733)
   2 hydrogen peroxide → 2 H2O + oxygen  (CCO-PERI-BAC)
   Genes: PcarLCP05634S0137-3g03506 or PcarLCP05634S0782-1g09618

627. no name _5.1.1.16-RXN (5.1.1.16-RXN)
   a [protein]-L-serine ⇌ a [protein]-D-serine  (CCO-CYTOSOL)
   Genes: PcarLCP05634S0372-2g06591

628. no name TREHALAPERI-ENZRXN (TREHALA-RXN_2)
   alpha,alpha-trehalose + H2O → beta-D-glucopyranose + alpha-D-glucopyranose  (CCO-CYTOSOL)
   Genes: PcarLCP05634S0399-2g06868

629. ATP:alpha-D-glucose 6-phosphotransferase (r0004)
   ATP + alpha-D-glucopyranose → ADP + alpha-D-glucose 6-phosphate  (CCO-CYTOSOL)
   Genes: PcarLCP05634S0262-2g05357 or PcarLCP05634S0262-2g05358

630. alpha-D-glucose 1-phosphate 1,6-phosphomutase (r0229)
   alpha-D-glucopyranose 1-phosphate ⇌ alpha-D-glucose 6-phosphate  (CCO-CYTOSOL)
   Genes: PcarLCP05634S0466-2g07489

631. 1D-myo-inositol-3-phosphate lyase (isomerizing) (r0531)
   alpha-D-glucose 6-phosphate → 1D-myo-inositol 3-monophosphate  (CCO-CYTOSOL)
   Genes: PcarLCP05634S0375-2g06625

632. glucose-6-phosphate 1-dehydrogenase (r0027)
   NADP+ + alpha-D-glucose 6-phosphate → 6-phospho D-glucono-1,5-lactone + NADPH  (CCO-CYTOSOL)
   Genes: PcarLCP05634S0550-1g08160 or PcarLCP05634S0550-3g08162

633. ceramide synthase (r0272)
   stearoyl-CoA + D-erythro-sphinganine → CoA + cerebrin 2 (comp. A)  (CCO-CYTOSOL)
   Genes: PcarLCP05634S0170-5g04044

634. no name _3.4.24.57-RXN (3.4.24.57-RXN)
   a O-sialoglycoprotein + H2O → a peptide  (CCO-CYTOSOL)
   Genes: PcarLCP05634S0376-4g06636

635. no name RXN-11758 (RXN-11758)
   a demethylated ubiquinol + S-adenosyl-L-methionine → H+ + an ubiquinol + S-adenosyl-L-homocysteine  (CCO-CYTOSOL)
   Genes: PcarLCP05634S0255-2g05274

636. no name ENZRXN66-963 (1.5.5.1-RXN)
   a ubiquinone + a reduced electron-transfer flavoprotein ⇌ an ubiquinol + H+ + an oxidized electron-transfer flavoprotein  (CCO-CYTOSOL)
   Genes: PcarLCP05634S0151-1g03734

637. no name ENZRXN-5541 (GLUTARYL-COA-DEHYDROGENASE-RXN)
   glutaryl-CoA + 2 H+ + an oxidized electron-transfer flavoprotein ⇌ crotonyl-CoA + a reduced electron-transfer flavoprotein + CO2  (CCO-CYTOSOL)
   Genes: PcarLCP05634S1078-1g10827

638. lactose galactohydrolase (r0240)
   alpha-lactose + H2O → beta-D-galactose + alpha-D-glucopyranose  (CCO-CYTOSOL)
   Genes: PcarLCP05634S0211-2g04666 or PcarLCP05634S0507-3g07841 or PcarLCP05634S0696-1g09152

639. galactitol:NADP+ 1-oxidoreductase (r0224)
   beta-D-galactose + NADPH ⇌ galactitol + NADP+  (CCO-CYTOSOL)
   Genes: PcarLCP05634S0103-4g02863

640. D-galactose:oxygen 6-oxidoreductase (r0233)
   oxygen + H2O + beta-D-galactose → D-galactonate + hydrogen peroxide  (CCO-CYTOSOL)
   Genes: PcarLCP05634S0191-3g04378

641. no name 5-NUCLEOTID-ENZRXN (5-NUCLEOTID-RXN_2)
   a ribonucleoside 5'-monophosphate + H2O → a ribonucleoside + phosphate  (CCO-PERI-BAC)
   Genes: PcarLCP05634S0017-2g00626

642. no name ENZRXN-19194 (RXN-12377)
   2 S-adenosyl-L-methionine + a guanine26 in tRNA → 2 S-adenosyl-L-homocysteine + an N2dimethylguanine26 in tRNA + 2 H+  (CCO-CYTOSOL)
   Genes: PcarLCP05634S0019-4g00698

643. 3-hydroxypalmitoyl-[acyl-carrier-protein] dehydratase (r0852)
   a (3R)-3-hydroxybutanoyl-[acp] ⇌ a crotonyl-[acp] + H2O  (CCO-CYTOSOL)
   Genes: PcarLCP05634S0019-5g00700

644. 1,4-alpha-glucan branching enzyme (r0209)
   an alpha-D-glucosyl-[glycogenin] → a glycogen + a  (CCO-CYTOSOL)
   Genes: PcarLCP05634S0331-4g06161

645. alpha-amylase (r0217)
   a glycogen + H2O → alpha-D-glucopyranose  (CCO-CYTOSOL)
   Genes: PcarLCP05634S0607-1g08595

646. no name ENZRXN-841 (ORNCARBAMTRANSFER-RXN_1)
   carbamoyl phosphate + L-ornithine ⇌ phosphate + L-citrulline + H+  (CCO-CYTOSOL)
   Genes: PcarLCP05634S0080-2g02356

647. no name ENZRXN-11216 (RXN0-1001_1)
   phytate + H2O → D-myo-inositol (1,2,4,5,6)-pentakisphosphate + phosphate  (CCO-CYTOSOL)
   Genes: PcarLCP05634S0405-1g06938

648. UDP-glucuronosyltransferase (r0174)
   UDP-alpha-D-glucuronate → a beta-D-glucuronoside + UDP  (CCO-CYTOSOL)
   Genes: PcarLCP05634S0515-1g07900 or PcarLCP05634S0515-2g07902

649. D-xylose xylohydrolase (r0220)
   H2O + xylan → D-xylopyranose  (CCO-EXTRACELLULAR)
   Genes: PcarLCP05634S0136-3g03484

650. no name ENZRXN66-19600 (RXN66-484)
   ATP + CoA + pristanate → AMP + pristanoyl-CoA + diphosphate  (CCO-CYTOSOL)
   Genes: PcarLCP05634S0116-2g03127 or PcarLCP05634S0990-3g10516

651. no name ENZRXN-11216 (RXN0-1001_2)
   phytate + H2O → phosphate + D-myo-inositol (1,2,4,5,6)-pentakisphosphate  (CCO-PERI-BAC)
   Genes: PcarLCP05634S0405-1g06938

652. no name ENZRXN-12522 (1.2.4.4-RXN)
   3-methyl-2-oxobutanoate + an [apo BCAA dehydrogenase E2 protein] N6-lipoyl-L-lysine + H+ → CO2 + an [apo BCAA dehydrogenase E2 protein] N6-S-[2-methylpropanoyl]dihydrolipoyl-L-lysine  (CCO-CYTOSOL)
   Genes: (PcarLCP05634S0342-3g06267) and (PcarLCP05634S0555-1g08202)

653. no name ENZRXN0-7867 (RXN0-7115)
   an N6-L-threonylcarbamoyladenine37 in tRNA + ATP ⇌ a cyclic N6-L-threonylcarbamoyladenosine 37 in tRNA + H+ + ADP + phosphate  (CCO-CYTOSOL)
   Genes: PcarLCP05634S0015-1g00544

654. N-acetyl-D-glucosamine amidohydrolase (r0330)
   H2O + N-acetyl-D-glucosamine → acetate + D-glucosamine  (CCO-CYTOSOL)
   Genes: PcarLCP05634S1302-1g11529

655. ATP:D-glucosamine 6-phosphotransferase (r0324)
   ATP + D-glucosamine → alpha-D-glucosamine 6-phosphate + ADP  (CCO-CYTOSOL)
   Genes: PcarLCP05634S0262-2g05357 or PcarLCP05634S0262-2g05358

656. no name ENZRXN0-7653 (RXN-14143_1)
   H2O + dUMP → phosphate + 2'-deoxyuridine  (CCO-CYTOSOL)
   Genes: PcarLCP05634S0017-2g00625 or PcarLCP05634S0017-2g00626

657. no name ENZRXN-12099 (L-IDITOL-2-DEHYDROGENASE-RXN)
   NAD+ + L-iditol ⇌ H+ + keto-L-sorbose + NADH  (CCO-CYTOSOL)
   Genes: PcarLCP05634S0040-5g01363

658. D-sorbitol dehydrogenase (acceptor) (r0177)
   keto-L-sorbose + NADH → NAD+ + D-sorbitol  (CCO-CYTOSOL)
   Genes: PcarLCP05634S0040-5g01363

659. no name ENZRXN-20097 (LACCASE-RXN)
   oxygen + 4 a benzenediol → 2 H2O + 4 a benzosemiquinone  (CCO-CYTOSOL)
   Genes: PcarLCP05634S0129-2g03364 or PcarLCP05634S0158-4g03855 or PcarLCP05634S0262-2g05359 or PcarLCP05634S0700-1g09174 or PcarLCP05634S0702-1g09187

660. no name RXN-12817 (RXN-12817)
   H2O + a 5'-(N7-methyl 5'-triphosphoguanosine)-(purine-ribonucleotide)-[mRNA] ⇌ 2 H+ + N7-methylguanosine 5'-diphosphate + a 5'-phosphopurine-[mRNA]  (CCO-CYTOSOL)
   Genes: PcarLCP05634S0064-1g01970

661. no name RXN-14906 (RXN-14906)
   a [protein]-L-threonine + ATP ⇌ ADP + a [protein] L-threonine phosphate + H+  (CCO-CYTOSOL)
   Genes: PcarLCP05634S0549-7g08156

662. melibiose galactohydrolase (r0231)
   melibiose + H2O → beta-D-galactose + alpha-D-glucopyranose  (CCO-CYTOSOL)
   Genes: PcarLCP05634S0038-3g01289

663. no name ENZRXN-22135 (TRANS-PENTAPRENYLTRANSFERASE-RXN)
   3 isopentenyl diphosphate + (2E,6E)-farnesyl diphosphate ⇌ 3 diphosphate + ALL-TRANS-HEXAPRENYL-DIPHOSPHATE_CCO-CYTOSOL  (CCO-CYTOSOL)
   Genes: PcarLCP05634S0535-1g08059

664. no name ENZRXN3O-11523 (RXN-15845)
   S-adenosyl-L-methionine + a uracil2843 in 25S rRNA → H+ + S-adenosyl-L-homocysteine + an N3-methyluracil2843 in 25S rRNA  (CCO-CYTOSOL)
   Genes: PcarLCP05634S0872-2g10049

665. Aliphatic-amine oxidase (AMINEOXID-RXN_2)
   oxygen + H2O + an aliphatic amine → ammonium + an aldehyde + hydrogen peroxide  (CCO-CYTOSOL)
   Genes: PcarLCP05634S1015-1g10602

666. sulfhydryl oxidase (r0613)
   oxygen + 4 L-cysteine → 2 L-cystine + 2 H2O  (CCO-CYTOSOL)
   Genes: PcarLCP05634S0273-1g05493

667. no name ENZRXN-24338 (RXN-17175)
   phenazine-1-carboxylate + NADH + oxygen + 2 H+ ⇌ phenazin-1-ol + CO2 + NAD+ + H2O  (CCO-CYTOSOL)
   Genes: PcarLCP05634S0025-2g00915

668. NADPH:NAD+ oxidoreductase (r0452)
   NADH + NADP+ → NADPH + NAD+  (CCO-MIT-LUM)
   Genes: PcarLCP05634S0004-2g00141 or PcarLCP05634S0170-3g04035

669. galactosyltransferase (r0287)
   UDP-alpha-D-galactose + di-mannosyl-inositol-P-ceramide → galactosyl-dimannosyl-inositol-P-ceramide + UDP  (CCO-CYTOSOL)
   Genes: PcarLCP05634S0588-3g08449

670. galactosyltransferase (r0288)
   galactosyl-dimannosyl-inositol-P-ceramide + UDP-alpha-D-galactose → digalactosyl-dimannosyl-inositol-P-ceramide + UDP  (CCO-CYTOSOL)
   Genes: PcarLCP05634S0588-3g08449

671. galactosyltransferase (r0289)
   UDP-alpha-D-galactose + digalactosyl-dimannosyl-inositol-P-ceramide → trigalactosyldimannosylinositol-P-ceramide + UDP  (CCO-CYTOSOL)
   Genes: PcarLCP05634S0588-3g08449

672. no name _2.7.12.2-RXN (2.7.12.2-RXN)
   ATP + a [mitogen-activated protein kinase]-L-threonine ⇌ a [mitogen-activated protein kinase] L-threonine phosphate + H+ + ADP  (CCO-CYTOSOL)
   Genes: PcarLCP05634S0184-3g04278 or PcarLCP05634S0680-2g09055 or PcarLCP05634S0885-1g10110

673. long-chain-fatty-acid--CoA ligase 2 (r1021)
   ATP + CoA + myristate → diphosphate + AMP + myristoyl-CoA  (CCO-PERI-BAC)
   Genes: PcarLCP05634S0261-2g05347 or PcarLCP05634S0261-2g05348

674. peroxisomal fatty-acyl coenzyme A oxidase (r0961)
   oxygen + myristoyl-CoA → 2-trans-tetradecenoyl-CoA + hydrogen peroxide  (CCO-PERI-BAC)
   Genes: PcarLCP05634S0753-2g09461

675. no name RXN-9702 (RXN-9702)
   D-allothreonine ⇌ glycine + acetaldehyde  (CCO-CYTOSOL)
   Genes: PcarLCP05634S1113-2g10933

676. no name _4.1.2.42-RXN (4.1.2.42-RXN)
   D-threonine ⇌ glycine + acetaldehyde  (CCO-CYTOSOL)
   Genes: PcarLCP05634S1113-2g10933

677. no name ENZRXN66-1399 (GCVP-RXN)
   H+ + glycine + a [glycine-cleavage complex H protein] N6-lipoyl-L-lysine ⇌ a [glycine-cleavage complex H protein] N6-aminomethyldihydrolipoyl-L-lysine + CO2  (CCO-CYTOSOL)
   Genes: PcarLCP05634S0370-3g06576

678. glycine:tRNA(Gly) ligase (AMP-forming) (r0777)
   transfer RNA + glycine + ATP → AMP + a glycyl-[tRNAgly] + diphosphate  (CCO-CYTOSOL)
   Genes: PcarLCP05634S0143-3g03609 or PcarLCP05634S0143-3g03610

679. 5,10-methylenetetrahydrofolate:glycine hydroxymethyltransferase (r0150)
   H2O + glycine + a 5,10-methylene-tetrahydrofolate ⇌ L-serine + tetrahydropteroyl mono-L-glutamate  (CCO-CYTOSOL)
   Genes: PcarLCP05634S0002-4g00053 or PcarLCP05634S0002-4g00054 or PcarLCP05634S0323-3g06071

680. L-serine:tRNA(Ser) ligase (AMP-forming) (r0776)
   L-serine + transfer RNA + ATP → AMP + an L-seryl-[tRNAser] + diphosphate  (CCO-CYTOSOL)
   Genes: PcarLCP05634S0048-3g01581

681. no name ENZRXN0-3062 (RXN0-2201)
   NADP+ + L-serine → NADPH + H+ + 2-aminomalonate semialdehyde  (CCO-CYTOSOL)
   Genes: PcarLCP05634S0983-2g10495

682. no name RXN-16003 (RXN-16003)
   NADP+ + L-serine → CO2 + NADPH + 2-aminoacetaldehyde  (CCO-CYTOSOL)
   Genes: PcarLCP05634S0983-2g10495

683. serine C-palmitoyltransferase (r0262)
   stearoyl-CoA + L-serine → 3-dehydrosphinganine (C20) + CoA + CO2  (CCO-CYTOSOL)
   Genes: PcarLCP05634S0045-3g01482 or PcarLCP05634S0045-3g01483 or PcarLCP05634S1107-4g10915 or PcarLCP05634S1107-5g10916

684. CDP-diacylglycerol:L-serine 3-phosphatidyltransferase (r0294)
   a CDP-diacylglycerol + L-serine ⇌ CMP + a 3-O-sn-phosphatidyl-L-serine  (CCO-CYTOSOL)
   Genes: PcarLCP05634S0306-1g05875

685. phosphatidyl-L-serine carboxy-lyase (r0295)
   a 3-O-sn-phosphatidyl-L-serine → an L-1-phosphatidylethanolamine + CO2  (CCO-CYTOSOL)
   Genes: PcarLCP05634S0867-2g10024

686. phosphatidylethanolamine 2-acylhydrolase (r0303)
   H2O + an L-1-phosphatidylethanolamine → a lyso-phosphatidylethanolamine + a fatty acid  (CCO-CYTOSOL)
   Genes: PcarLCP05634S0114-8g03099

687. 1-acyl-sn-glycero-3-phosphoethanolamine aldehydohydrolase (r0304)
   H2O + a lyso-phosphatidylethanolamine → a fatty acid + sn-glycero-3-phosphoethanolamine  (CCO-CYTOSOL)
   Genes: PcarLCP05634S0153-2g03779

688. S-adenosyl-L-methionine:phosphatidylethanolamine N-methyltransferase (r0296)
   an L-1-phosphatidylethanolamine + S-adenosyl-L-methionine → a phosphatidyl-N-methylethanolamine + S-adenosyl-L-homocysteine  (CCO-CYTOSOL)
   Genes: PcarLCP05634S0074-2g02208

689. S-adenosyl-L-methionine:phosphatidyl-N-methylethanolamine N-methyltransferase (r0297)
   a phosphatidyl-N-methylethanolamine + S-adenosyl-L-methionine → S-adenosyl-L-homocysteine + a phosphatidyl-N-dimethylethanolamine  (CCO-CYTOSOL)
   Genes: PcarLCP05634S0134-3g03456

690. S-adenosyl-L-methionine:phosphatidyl-N-dimethylethanolamine N-methyltransferase (r0298)
   S-adenosyl-L-methionine + a phosphatidyl-N-dimethylethanolamine → a phosphatidylcholine + S-adenosyl-L-homocysteine  (CCO-CYTOSOL)
   Genes: PcarLCP05634S0134-3g03456

691. 10-formyltetrahydrofolate:5apos-phosphoribosyl-5-amino-4-imidazolecarboxamide formyltransferase (r0347)
   5-formamido-1-(5-phospho-D-ribosyl)-imidazole-4-carboxamide + tetrahydropteroyl mono-L-glutamate ⇌ 5-amino-1-(5-phospho-D-ribosyl)imidazole-4-carboxamide + an N10-formyl-tetrahydrofolate  (CCO-CYTOSOL)
   Genes: PcarLCP05634S0013-2g00475

692. 10-formyltetrahydrofolate:5apos-phosphoribosylglycinamide formyltransferase (r0151)
   N1-(5-phospho-beta-D-ribosyl)glycinamide + an N10-formyl-tetrahydrofolate → tetrahydropteroyl mono-L-glutamate + N2-formyl-N1-(5-phospho-beta-D-ribosyl)glycinamide  (CCO-CYTOSOL)
   Genes: PcarLCP05634S0137-3g03499

693. 10-formyltetrahydrofolate amidohydrolase (r0147)
   H2O + an N10-formyl-tetrahydrofolate → formate + tetrahydropteroyl mono-L-glutamate  (CCO-CYTOSOL)
   Genes: PcarLCP05634S0167-1g04001

694. L-glutamine:tRNA(Gln) ligase (AMP-forming) (r0775)
   ATP + transfer RNA + L-glutamine → an L-glutaminyl-[tRNAgln] + AMP + diphosphate  (CCO-MIT-LUM)
   Genes: PcarLCP05634S0082-1g02392

695. no name ENZRXN-13394 (NADPYROPHOSPHAT-RXN_1)
   H2O + NAD+ → 2 H+ + AMP + beta-nicotinamide D-ribonucleotide  (CCO-PERI-BAC)
   Genes: PcarLCP05634S0145-5g03639

696. squalene synthase (r1126)
   2 (2E,6E)-farnesyl diphosphate + NADPH → 2 diphosphate + squalene + NADP+  (CCO-CYTOSOL)
   Genes: PcarLCP05634S0025-2g00911 or PcarLCP05634S2084-1g13401

697. squalene,hydrogen-donor:oxygen oxidoreductase (2,3-epoxidizing) (r1127)
   oxygen + NADP+ + squalene → NADPH + H2O + (3S)-2,3-epoxy-2,3-dihydrosqualene  (CCO-CYTOSOL)
   Genes: PcarLCP05634S0296-2g05762

698. NADPH:oxygen oxidoreductase (r0124)
   NADPH + oxygen → NADP+ + hydrogen peroxide  (CCO-CYTOSOL)
   Genes: PcarLCP05634S0147-7g03681

699. no name ENZRXN-13451 (SUPEROX-DISMUT-RXN_2)
   2 H+ + superoxide → hydrogen peroxide + oxygen  (CCO-CYTOSOL)
   Genes: PcarLCP05634S0321-6g06045 or PcarLCP05634S0787-1g09636

700. no name _3.1.13.4-RXN (3.1.13.4-RXN)
   a mRNA with poly(A) tail + H2O → an mRNA + AMP  (CCO-CYTOSOL)
   Genes: PcarLCP05634S0337-2g06214

701. no name ENZRXN0-6430 (RXN0-5292_1)
   H2O + dCMP → phosphate + 2'-deoxycytidine  (CCO-PERI-BAC)
   Genes: PcarLCP05634S0017-2g00625 or PcarLCP05634S0017-2g00626

702. no name ENZRXN3O-11176 (LYSOPHOSPHOLIPASE-RXN)
   a 1-acyl-sn-glycero-3-phosphocholine + H2O → H+ + sn-glycero-3-phosphocholine + a carboxylate  (CCO-PERI-BAC)
   Genes: PcarLCP05634S1097-1g10887

703. no name ENZRXN-16491 (RXN-10465)
   H2O + oxygen + N1-acetylspermine → hydrogen peroxide + N-(3-acetamidopropyl)-4-aminobutanal + propane-1,3-diamine  (CCO-CYTOSOL)
   Genes: PcarLCP05634S0437-1g07234

704. no name ENZRXN-23274 (RXN-16000)
   NADP+ + L-allo-threonine → H+ + NADPH + L-2-amino-3-oxobutanoate  (CCO-CYTOSOL)
   Genes: PcarLCP05634S0983-2g10495

705. no name ENZRXN0-7737 (RXN-14161_2)
   H2O + dAMP → phosphate + 2'-deoxyadenosine  (CCO-PERI-BAC)
   Genes: PcarLCP05634S0017-2g00625 or PcarLCP05634S0017-2g00626

706. no name OMEGA-AMIDASE-RXN (OMEGA-AMIDASE-RXN)
   a monoamide of a dicarboxylate + H2O ⇌ ammonium + a dicarboxylate  (CCO-CYTOSOL)
   Genes: PcarLCP05634S1306-1g11540

707. no name ENZRXN-23445 (RXN-12448)
   NAD+ + a secondary alcohol ⇌ H+ + a ketone + NADH  (CCO-CYTOSOL)
   Genes: PcarLCP05634S0157-2g03849 or PcarLCP05634S0189-5g04352 or PcarLCP05634S0447-2g07322

708. no name ENZRXN66-19861 (RXN-17997)
   ADP-D-ribose + diphosphate → ATP + H+ + D-ribose 5-phosphate  (CCO-CYTOSOL)
   Genes: PcarLCP05634S0657-8g08918 or PcarLCP05634S0844-2g09918

709. no name ENZRXN-12183 (AMP-DEPHOSPHORYLATION-RXN_1)
   H2O + AMP → phosphate + adenosine  (CCO-PERI-BAC)
   Genes: PcarLCP05634S0017-2g00625 or PcarLCP05634S0017-2g00626

710. no name RXN-15419 (RXN-15419)
   dimethylallyl diphosphate + L-tyrosine ⇌ 4-O-dimethylallyl-L-tyrosine + diphosphate  (CCO-CYTOSOL)
   Genes: PcarLCP05634S0258-3g05311 or PcarLCP05634S0527-2g07998

711. no name _3.2.1.113-RXN (3.2.1.113-RXN)
   H2O + a (mannosyl)9-(N-acetylglucosaminyl)2 → D-mannose + a (mannosyl)8-(N-acetylglucosaminyl)2  (CCO-CYTOSOL)
   Genes: PcarLCP05634S0050-8g01641 or PcarLCP05634S0087-2g02507

712. ATP:D-mannose 6-phosphotransferase (r0190)
   D-mannose + ATP → alpha-D-mannopyranose 6-phosphate + ADP  (CCO-CYTOSOL)
   Genes: PcarLCP05634S0262-2g05357 or PcarLCP05634S0262-2g05358

713. no name ENZRXN66-2025 (3.2.1.52-RXN)
   an N-acetyl-beta-D-hexosaminide + H2O → an N-acetyl-beta-D-hexosamine + an alcohol  (CCO-CYTOSOL)
   Genes: PcarLCP05634S0945-3g10355

714. threonine dehydrogenase (r0616)
   H2O + L-threonine + NAD+ → NADH + glycine + acetate  (CCO-CYTOSOL)
   Genes: PcarLCP05634S0092-2g02627

715. no name ENZRXNQT-5744 (3.2.1.21-RXN_2)
   a beta-D glucoside + H2O → D-glucopyranose + a non glucosylated D-glucose acceptor  (CCO-CYTOSOL)
   Genes: PcarLCP05634S0648-1g08851 or PcarLCP05634S0684-1g09076

716. no name ENZRXNQT-5744 (3.2.1.21-RXN_1)
   a beta-D glucoside + H2O → a non glucosylated D-glucose acceptor + D-glucopyranose  (CCO-PERI-BAC)
   Genes: PcarLCP05634S0648-1g08851 or PcarLCP05634S0684-1g09076

717. no name CYCLOPENTANONE-MONOOXYGENASE-RXN (CYCLOPENTANONE-MONOOXYGENASE-RXN)
   oxygen + cyclopentanone + NADPH + H+ → NADP+ + H2O + 5-valerolactone  (CCO-CYTOSOL)
   Genes: PcarLCP05634S0671-1g09001

718. no name ENZRXN-20208 (RXN-13226)
   2 S-adenosyl-L-methionine + an N-terminal-PPK-[protein] → 2 H+ + an N terminal N,N-dimethyl-PPK-[protein] + 2 S-adenosyl-L-homocysteine  (CCO-CYTOSOL)
   Genes: PcarLCP05634S0548-1g08143

719. ATP:NAD+ 2apos-phosphotransferase (r0458)
   NAD+ + ATP → ADP + NADP+  (CCO-CYTOSOL)
   Genes: PcarLCP05634S0455-3g07397

720. no name ENZRXN-22986 (RXN-15722)
   2-dimethylbutanoyl-S-methyl-mercaptopropanoate + monacolin J acid ⇌ methyl-mercaptopropanoate + simvastatin acid  (CCO-CYTOSOL)
   Genes: PcarLCP05634S0100-2g02789

721. acetyl-CoA C-acyltransferase (r0968)
   CoA + 3-oxododecanoyl-CoA → acetyl-CoA + decanoyl-CoA  (CCO-PERI-BAC)
   Genes: PcarLCP05634S0033-8g01143 or PcarLCP05634S0116-2g03128

722. peroxisomal fatty-acyl coenzyme A oxidase (r0969)
   oxygen + decanoyl-CoA → trans-dec-2-enoyl-CoA + hydrogen peroxide  (CCO-PERI-BAC)
   Genes: PcarLCP05634S0753-2g09461

723. maltose glucohydrolase (r0198)
   maltose + H2O → 2 alpha-D-glucopyranose  (CCO-EXTRACELLULAR)
   Genes: PcarLCP05634S0203-1g04556 or PcarLCP05634S0255-2g05277

724. no name ENZRXN-21364 (RXN-14129)
   5-fluorocytosine + H+ + H2O ⇌ ammonium + 5-fluorouracil  (CCO-CYTOSOL)
   Genes: PcarLCP05634S0559-3g08232

725. 1,4-alpha-D-glucan glucanohydrolase (r0216)
   starch + H2O → alpha-D-glucopyranose  (CCO-CYTOSOL)
   Genes: PcarLCP05634S0607-1g08595

726. sucrose alpha-glucohydrolase (r0192)
   sucrose + H2O → keto-D-fructose + alpha-D-glucopyranose  (CCO-EXTRACELLULAR)
   Genes: PcarLCP05634S0230-2g04929

727. sphingosine hydroxylase/ syringomycin response protein 2 (r0264)
   NADPH + oxygen + sphinganine (C20) → NADP+ + phytosphingosine (C20)  (CCO-CYTOSOL)
   Genes: PcarLCP05634S0634-1g08766

728. ceramide synthase (r0269)
   phytosphingosine (C20) + stearoyl-CoA → CoA + cerebrin 1 (comp. C)  (CCO-CYTOSOL)
   Genes: PcarLCP05634S0170-5g04044

729. D-arabinose:NAD+ 1-oxidoreductase (r0169)
   NAD+ + no name D-arabinofuranose → NADH + D-arabinono-1,4-lactone  (CCO-CYTOSOL)
   Genes: PcarLCP05634S0250-1g05200 or PcarLCP05634S0250-1g05201

730. ceramide synthase (r0274)
   sphinganine (C20) + stearoyl-CoA → cerebrin 2 (comp. C) + CoA  (CCO-CYTOSOL)
   Genes: PcarLCP05634S0170-5g04044

731. no name ENZRXN66-4291 (RXN-4142)
   NAD+ + H2O + a fatty aldehyde → 2 H+ + NADH + a fatty acid  (CCO-CYTOSOL)
   Genes: PcarLCP05634S0155-4g03821

732. electron-transferring-flavoprotein dehydrogenase (r0126)
   ubiquinone + FADH2 → FAD + an ubiquinol  (CCO-MIT-LUM)
   Genes: PcarLCP05634S0151-1g03734

733. ubiquinol oxidase (mitochondrial alternative oxidase (aox)) (r0116)
   an ubiquinol + 0.5 O2 mitochondrial → ubiquinone + Water mitochondrion  (CCO-MIT-LUM)
   Genes: PcarLCP05634S0009-2g00337

734. 2-octaprenyl-6-methoxyphenol hydroxylase (r0510)
   a 2-methoxy-6-(all-trans-polyprenyl)phenol + oxygen → 6-methoxy-2-all-trans-octaprenyl-1,4-benzoquinone + H2O  (CCO-CYTOSOL)
   Genes: PcarLCP05634S0220-1g04788 or PcarLCP05634S1121-2g10959

735. ubiquinone biosynthesis methyltransferase (r0511)
   6-methoxy-2-all-trans-octaprenyl-1,4-benzoquinone + S-adenosyl-L-methionine → S-adenosyl-L-homocysteine + 3-methyl-6-methoxy-2-octaprenyl-1,4-benzoquinone  (CCO-CYTOSOL)
   Genes: PcarLCP05634S0380-2g06685

736. 2-octaprenyl-3-methyl-6-methoxy-1,4-benzoquinol hydroxylase (r0512)
   NADPH + oxygen + 3-methyl-6-methoxy-2-octaprenyl-1,4-benzoquinone → H2O + 3-demethylubiquinol-8 + NADP+  (CCO-CYTOSOL)
   Genes: PcarLCP05634S0194-1g04428

737. phenoxyacetate:CoA ligase (r0806)
   phenoxyacetate + CoA + ATP → diphosphate + phenoxyacetyl-CoA + AMP  (CCO-PERI-BAC)
   Genes: PcarLCP05634S0611-2g08627

738. (R)-lactate:ferricytochrome-c 2-oxidoreductase (r0066)
   2 an oxidized c-type cytochrome + (R)-lactate → 2 a reduced c-type cytochrome + pyruvate  (CCO-MIT-LUM)
   Genes: PcarLCP05634S0290-1g05690

739. no name ENZRXN-13451 (SUPEROX-DISMUT-RXN_1)
   2 H+ + superoxide → oxygen + hydrogen peroxide  (CCO-PERI-BAC)
   Genes: PcarLCP05634S0321-6g06045 or PcarLCP05634S0787-1g09636

740. no name RXN-13194 (RXN-13194)
   (+)-epi-isozizaene + 2 NADPH + 2 H+ + 2 oxygen → 3 H2O + albaflavenone + 2 NADP+  (CCO-CYTOSOL)
   Genes: PcarLCP05634S1616-1g12354

741. no name ENZRXN66-1180 (2.1.1.77-RXN)
   S-adenosyl-L-methionine + a [protein]-L-beta-isoaspartate → S-adenosyl-L-homocysteine + a protein L-beta-isoaspartate alpha-methyl ester  (CCO-CYTOSOL)
   Genes: PcarLCP05634S0608-1g08602

742. UDP-glucose glycoprotein glucosyltransferase (r0187)
   GDP-alpha-D-mannose → a mannan + GDP  (CCO-CYTOSOL)
   Genes: PcarLCP05634S0059-3g01860

743. no name ENZRXN-19297 (RXN-12488)
   H2O + an L-Cysteine desulfurase with N-terminal prosequence → an [L-cysteine desulfurase] + a peptide  (CCO-CYTOSOL)
   Genes: PcarLCP05634S0412-1g07003

744. D-xylose xylohydrolase (r0221)
   H2O + xylan → D-xylopyranose  (CCO-CYTOSOL)
   Genes: PcarLCP05634S0117-6g03156

745. xylitol:NADP+ oxidoreductase (r0165)
   D-xylopyranose + NADPH ⇌ NADP+ + xylitol  (CCO-CYTOSOL)
   Genes: PcarLCP05634S0103-4g02863

746. no name RXN-16060 (RXN-16060)
   (2R)-2,3-dihydroxy-3-methylbutanoate + NAD+ ⇌ NADH + (S)-2-acetolactate + H+  (CCO-CYTOSOL)

747. no name ENZRXN-19337 (RXN-12503)
   ATP + H+ + 5'-phospho-ribonucleotide-[tRNAHis] → diphosphate + 5'-(5'-diphosphoadenosine)-ribonucleotide-[tRNAHis]  (CCO-CYTOSOL)
   Genes: PcarLCP05634S0050-6g01630

748. no name ENZRXN-19336 (RXN-12504)
   GTP + 5'-(5'-diphosphoadenosine)-ribonucleotide-[tRNAHis] → 5'-triphospho-guanosine-ribonucleotide-[tRNAHis] + H+ + AMP  (CCO-CYTOSOL)
   Genes: PcarLCP05634S0050-6g01630

749. no name ENZRXN0-2002 (4.3.1.15-RXN)
   2,3-diaminopropanoate + H2O → 2 ammonium + pyruvate  (CCO-CYTOSOL)
   Genes: PcarLCP05634S0759-3g09495

750. no name ENZRXN-20209 (RXN-13225)
   3 S-adenosyl-L-methionine + an N-terminal-(A/S)PK-[protein] → an N terminal N,N,N-trimethyl-(A/S)PK-[protein] + 3 S-adenosyl-L-homocysteine + 3 H+  (CCO-CYTOSOL)
   Genes: PcarLCP05634S0548-1g08143

751. L-cysteine:[ThiI] sulfurtransferase (r0514)
   L-cysteine + an [L-cysteine desulfurase]-L-cysteine → L-alanine + an [L-cysteine desulfurase] L-cysteine persulfide  (CCO-MIT-LUM)
   Genes: PcarLCP05634S0802-1g09718

752. no name _2.7.1.109-RXN (2.7.1.109-RXN)
   ATP + a 3-hydroxy-3-methylglutaryl-CoA reductase ⇌ a 3-hydroxy-3-methylglutaryl-CoA reductase-phosphate + ADP  (CCO-CYTOSOL)
   Genes: PcarLCP05634S1007-1g10575

753. no name _2.7.8.19-RXN (2.7.8.19-RXN)
   a beta-D-mannosyl-[glycoprotein] + UDP-alpha-D-glucose → UMP + H+ + a 6-(D-glucose-1-phospho)-D-mannosyl-[glycoprotein]  (CCO-CYTOSOL)
   Genes: PcarLCP05634S0059-3g01860

754. no name ENZRXN0-7726 (RXN-14025_1)
   H2O + UMP → phosphate + uridine  (CCO-CYTOSOL)
   Genes: PcarLCP05634S0017-2g00625 or PcarLCP05634S0017-2g00626

755. uridine ribohydrolase (r0423)
   uridine + H2O → D-ribose + uracil  (CCO-CYTOSOL)
   Genes: PcarLCP05634S0437-1g07236

756. ATP:D-ribose 5-phosphotransferase (r0037)
   D-ribose + ATP → D-ribose 5-phosphate + ADP  (CCO-CYTOSOL)
   Genes: PcarLCP05634S0999-1g10549

757. no name RXN-13754 (RXN-13754)
   2 S-adenosyl-L-methionine + C30 botryococcene → 2 S-adenosyl-L-homocysteine + 3,20-dimethyl-1,2,21,22-tetradehydro-2,3,20,21-tetrahydrobotryococcene + 2 H+  (CCO-CYTOSOL)
   Genes: PcarLCP05634S0106-2g02935

758. no name RXN-12826 (RXN-12826)
   H2O + a 5'-(N7-methyl 5'-triphosphoguanosine)-(purine-ribonucleotide)-[mRNA] ⇌ a 5'-diphospho-purine-[mRNA] + 2 H+ + N7-methylguanosine 5'-phosphate  (CCO-CYTOSOL)
   Genes: PcarLCP05634S0125-2g03294

759. no name ENZRXN-18184 (RXN-11698)
   H2O + a farnesylated protein that ends with a CAAX sequence → a [protein] C-terminal S-farnesyl-L-cysteine + a peptide + H+  (CCO-CYTOSOL)
   Genes: PcarLCP05634S0013-2g00486 or PcarLCP05634S1452-3g11938

760. no name ENZRXN-13307 (2.1.1.100-RXN)
   a [protein] C-terminal S-farnesyl-L-cysteine + S-adenosyl-L-methionine → a [protein] C-terminal S-farnesyl-L-cysteine methyl ester + S-adenosyl-L-homocysteine  (CCO-CYTOSOL)
   Genes: PcarLCP05634S0335-1g06194

761. no name ENZRXN0-7211 (PROTOHEMEFERROCHELAT-RXN_1)
   Fe+2 mit + protoporphyrin IX → 2 H+ + PROTOHEME_CCO-MIT-LUM no name  (CCO-MIT-LUM)

762. no name (r0479)
   PROTOHEME_CCO-MIT-LUM no name → heme o  (CCO-MIT-LUM)

763. cytochrome oxidase assembly factor COX15 (r0480)
   heme o → CPD-13734_CCO-MIT-LUM no name  (CCO-MIT-LUM)

764. no name PYRAZIN-ENZRXN (PYRAZIN-RXN)
   H2O + pyrazinamide → ammonium + pyrazine-2-carboxylate  (CCO-CYTOSOL)
   Genes: PcarLCP05634S0383-3g06721

765. no name ENZRXN-7362 (2.7.8.15-RXN)
   UDP-N-acetyl-alpha-D-glucosamine + a dolichyl phosphate → UMP + N-acetyl-alpha-D-glucosaminyl-diphosphodolichol  (CCO-CYTOSOL)
   Genes: PcarLCP05634S0096-2g02715

766. no name ENZRXN-7381 (2.4.1.141-RXN)
   UDP-N-acetyl-alpha-D-glucosamine + N-acetyl-alpha-D-glucosaminyl-diphosphodolichol → UDP + H+ + N-acetyl-beta-D-glucosaminyl-(1rarr4)-N-acetyl-alpha-D-glucosaminyl-diphosphodolichol  (CCO-CYTOSOL)
   Genes: PcarLCP05634S0197-2g04477

767. no name ENZRXN-7422 (2.4.1.142-RXN)
   N-acetyl-beta-D-glucosaminyl-(1rarr4)-N-acetyl-alpha-D-glucosaminyl-diphosphodolichol + GDP-alpha-D-mannose → beta-D-Man-(1rarr4)-beta-D-GlcNAc-(1rarr4)-alpha-D-GlcNAc-diphosphodolichol + GDP + H+  (CCO-CYTOSOL)
   Genes: PcarLCP05634S0017-2g00638

768. no name ENZRXN-13168 (RXN-5462)
   beta-D-Man-(1rarr4)-beta-D-GlcNAc-(1rarr4)-alpha-D-GlcNAc-diphosphodolichol + GDP-alpha-D-mannose → H+ + GDP + alpha-D-Man-(1rarr3)-beta-D-Man-(1rarr4)-beta-D-GlcNAc-(1rarr4)-alpha-D-GlcNAc-diphosphodolichol  (CCO-CYTOSOL)
   Genes: PcarLCP05634S0129-3g03367

769. no name ENZRXN-7426 (RXN-5463)
   alpha-D-Man-(1rarr3)-beta-D-Man-(1rarr4)-beta-D-GlcNAc-(1rarr4)-alpha-D-GlcNAc-diphosphodolichol + GDP-alpha-D-mannose → alpha-D-Man-(1rarr3)-[alpha-D-Man-(1rarr6)]-alpha-D-Man-(1rarr4)-beta-D-GlcNAc-(1rarr4)-alpha-D-GlcNAc-diphosphodolichol + GDP + H+  (CCO-CYTOSOL)
   Genes: PcarLCP05634S0129-3g03367

770. no name ENZRXN-13169 (RXN-5464)
   2 GDP-alpha-D-mannose + alpha-D-Man-(1rarr3)-[alpha-D-Man-(1rarr6)]-alpha-D-Man-(1rarr4)-beta-D-GlcNAc-(1rarr4)-alpha-D-GlcNAc-diphosphodolichol → 2 H+ + alpha-D-Man-(1rarr2)-alpha-D-Man-(1rarr2)-alpha-D-Man-(1rarr3)-[alpha-D-Man-(1rarr6)]-beta-D-Man-(1rarr4)-beta-D-GlcNAc-(1rarr4)-alpha-D-GlcNAc-diphosphodolichol + 2 GDP  (CCO-CYTOSOL)
   Genes: PcarLCP05634S0601-1g08554

771. no name ENZRXN0-7780 (4.2.99.18-RXN)
   a DNA containing an apurinic/apyrimidinic site ⇌ H+ + a 5'-phospho-[DNA] + a 3'-terminal unsaturated sugar  (CCO-CYTOSOL)
   Genes: PcarLCP05634S0459-1g07438

772. no name ENZRXN-24989 (DNA-LIGASE-ATP-RXN)
   a [DNA]-3'-hydroxyl + a 5'-phospho-[DNA] + ATP → AMP + DNAn + diphosphate  (CCO-CYTOSOL)
   Genes: PcarLCP05634S0018-2g00669

773. alpha,alpha-trehalose glucohydrolase (r0196)
   H2O + alpha,alpha-trehalose → 2 D-glucopyranose  (CCO-EXTRACELLULAR)
   Genes: PcarLCP05634S0320-1g06023

774. no name ENZRXN-2961 (DEOXYRIBOSE-P-ALD-RXN)
   2-deoxy-D-ribose 5-phosphate → D-glyceraldehyde 3-phosphate + acetaldehyde  (CCO-CYTOSOL)
   Genes: PcarLCP05634S0325-2g06093

775. no name ETHANOLAMINE-OXIDASE-RXN (ETHANOLAMINE-OXIDASE-RXN)
   ethanolamine + oxygen + H2O → ammonium + glycolaldehyde + hydrogen peroxide  (CCO-CYTOSOL)
   Genes: PcarLCP05634S0172-1g04071 or PcarLCP05634S0177-1g04157 or PcarLCP05634S0994-1g10529 or PcarLCP05634S1425-3g11862 or PcarLCP05634S1956-4g13137

776. ATP:NADH 2apos-phosphotransferase (r0453)
   NADH + ATP → NADPH + ADP  (CCO-MIT-LUM)
   Genes: PcarLCP05634S0143-3g03607 or PcarLCP05634S0143-3g03608

777. no name ENZRXN-22303 (RXN-15041)
   H2O + a D-aminoacyl-[tRNA] → H+ + an uncharged tRNA + a D-amino acid  (CCO-CYTOSOL)
   Genes: PcarLCP05634S0700-2g09179

778. acyl-CoA dehydrogenase (r0923)
   hexanoyl-CoA + FAD → FADH2 + trans-hex-2-enoyl-CoA  (CCO-MIT-LUM)
   Genes: PcarLCP05634S0054-5g01741 or PcarLCP05634S0195-4g04442

779. no name ENZRXN3O-11520 (RXN-15842)
   S-adenosyl-L-methionine + a guanine1575 in 18S tRNA → an N7-methylguanine1575 in 18S rRNA + S-adenosyl-L-homocysteine  (CCO-CYTOSOL)
   Genes: PcarLCP05634S0109-4g02991

780. L-homoserine:NADP+ oxidoreductase (r0621)
   L-aspartate-semialdehyde + NADPH → L-homoserine + NADP+  (CCO-CYTOSOL)
   Genes: PcarLCP05634S0029-7g01040

781. L-cysteine:tRNA(Cys) ligase (AMP-forming) (r0771)
   L-cysteine + ATP + transfer RNA → AMP + diphosphate + an L-cysteinyl-[tRNAcys]  (CCO-CYTOSOL)
   Genes: PcarLCP05634S0579-2g08383

782. no name ENZRXN-20432 (RXN-13424)
   cocaine + H2O → methanol + H+ + benzoylecgonine  (CCO-CYTOSOL)
   Genes: PcarLCP05634S0277-1g05541 or PcarLCP05634S0499-3g07774 or PcarLCP05634S1698-1g12570

783. no name RXN-17510 (RXN-17510)
   methylglyoxal + H2O + oxygen → hydrogen peroxide + H+ + pyruvate  (CCO-CYTOSOL)

784. trans-4-hydroxy-L-proline:NAD+ 5-oxidoreductase (r0581)
   NADH + (3R,5S)-1-pyrroline-3-hydroxy-5-carboxylate → trans-4-hydroxy-L-proline + NAD+  (CCO-CYTOSOL)
   Genes: PcarLCP05634S0027-4g00986

785. no name APIOSE-1-REDUCTASE-RXN (APIOSE-1-REDUCTASE-RXN)
   D-Apiitol + NAD+ ⇌ H+ + NADH + D-apiose  (CCO-CYTOSOL)
   Genes: PcarLCP05634S0403-4g06922

786. ethylnitronate:oxygen 2-oxidoreductase (nitrite-forming) (r1161)
   NADH + oxygen + ethylnitronate → H2O + nitrite + NAD+ + acetaldehyde  (CCO-CYTOSOL)
   Genes: PcarLCP05634S0387-6g06761

787. no name ENZRXNT9-2221 (ADENYL-KIN-RXN_2)
   ATP + AMP → 2 ADP  (CCO-CYTOSOL)
   Genes: PcarLCP05634S0047-2g01544

788. proline dehydrogenase (r0575)
   L-proline + FAD → (S)-1-pyrroline-5-carboxylate + FADH2  (CCO-MIT-LUM)
   Genes: PcarLCP05634S0289-4g05686

789. no name ENZRXN-18175 (RXN-11693)
   a RAD21 cohesin subunit + H2O → a peptide  (CCO-CYTOSOL)
   Genes: PcarLCP05634S0161-1g03900

790. 5-methyltetrahydrofolate:L-homocysteine S-methyltransferase (r0598)
   an N5-methyl-tetrahydrofolate + L-homocysteine → L-methionine + tetrahydropteroyl mono-L-glutamate  (CCO-CYTOSOL)
   Genes: PcarLCP05634S0650-1g08868

791. cellobiose dehydrogenase (r0205)
   cellobiono-1,5-lactone ⇌ beta-D-cellobiose + oxygen  (CCO-CYTOSOL)
   Genes: PcarLCP05634S0430-1g07180 or PcarLCP05634S0430-1g07181

792. beta-glucosidase (r0203)
   H2O + beta-D-cellobiose → 2 beta-D-glucopyranose  (CCO-CYTOSOL)
   Genes: PcarLCP05634S0293-4g05731

793. no name ENZRXN0-6260 (RXN-7607_2)
   H2O + IMP → inosine + phosphate  (CCO-PERI-BAC)
   Genes: PcarLCP05634S0229-3g04921

794. no name ENZRXN-7428 (RXN-5466)
   alpha-D-Man-(1rarr2)-alpha-D-Man-(1rarr2)-alpha-D-Man-(1rarr3)-[alpha-D-Man-(1rarr6)]-beta-D-Man-(1rarr4)-beta-D-GlcNAc-(1rarr4)-alpha-D-GlcNAc-diphosphodolichol + a dolichyl beta-D-mannosyl phosphate → alpha-D-Man-(1rarr2)-alpha-D-Man-(1rarr2)-alpha-D-Man-(1rarr3)-[alpha-D-Man-(1rarr3)-alpha-D-Man-(1rarr6)]-beta-D-Man-(1rarr4)-beta-D-GlcNAc-(1rarr4)-alpha-D-GlcNAc-diphosphodolichol + H+ + a dolichyl phosphate  (CCO-RGH-ER-LUM)
   Genes: PcarLCP05634S0022-4g00804

795. no name ENZRXN-7429 (RXN-5467)
   alpha-D-Man-(1rarr2)-alpha-D-Man-(1rarr2)-alpha-D-Man-(1rarr3)-[alpha-D-Man-(1rarr3)-alpha-D-Man-(1rarr6)]-beta-D-Man-(1rarr4)-beta-D-GlcNAc-(1rarr4)-alpha-D-GlcNAc-diphosphodolichol + a dolichyl beta-D-mannosyl phosphate → a dolichyl phosphate + H+ + alpha-D-Man-(1rarr2)-alpha-D-Man-(1rarr2)-alpha-D-Man-(1rarr3)-[alpha-D-Man-(1rarr2)-alpha-D-Man-(1rarr3)-alpha-D-Man-(1rarr6)]-beta-D-Man-(1rarr4)-beta-D-GlcNAc-(1rarr4)-alpha-D-GlcNAc-diphosphodolichol  (CCO-RGH-ER-LUM)
   Genes: PcarLCP05634S0135-3g03473